# Phytohormone action > signalling peptides > NCRP (non-cysteine-rich-peptide) category > CEP-peptide activity > CEP-peptide receptor (CEPR)

Organism: Oryza sativa ssp. japonica
Source: MapMan bin assignment (PLAZA 5.0)

Genes assigned to this bin (3):
- LOC4350138 (receptor protein-tyrosine kinase CEPR2)
- LOC4352873 (receptor protein-tyrosine kinase CEPR1)
- LOC4325091 (receptor protein-tyrosine kinase CEPR2)

Identifier: 11.10.1.3.2
Parent bin: Phytohormone action > signalling peptides > NCRP (non-cysteine-rich-peptide) category > CEP-peptide activity
